Pectin degradation in Streptococcus merionis

Class: Glycan metabolism. Proteins placed by automatic annotation (unreviewed entries).

Sub-pathway: 2-dehydro-3-deoxy-D-gluconate from pectin
Step 4 of 5: 5-dehydro-4-deoxy-D-glucuronate isomerase (EC 5.3.1.17). Genes: kduI1 (SAMEA4412692_00269, A0A239SMB9)
  5-dehydro-4-deoxy-D-glucuronate = 3-deoxy-D-glycero-2,5-hexodiulosonate [RHEA:23896]
